7,8-dihydroneopterin triphosphate biosynthesis in Ophiocordyceps camponoti-floridani

Class: Cofactor biosynthesis. Proteins placed by automatic annotation (unreviewed entries).

Sub-pathway: 7,8-dihydroneopterin triphosphate from GTP
Step 1 of 1: GTP cyclohydrolase I (EC 3.5.4.16). Genes: GQ602_005288 (A0A8H4Q5D0)
  GTP + H2O = 7,8-dihydroneopterin 3'-triphosphate + formate + H(+) [RHEA:17473]
